MapMan bin: RNA processing > organelle machinery > RNA modification > tRNA modification
Species: Citrus clementina
Database: MapMan bin assignment (PLAZA 5.0)
Identifier: 16.11.3.1
Parent bin: RNA processing > organelle machinery > RNA modification
Child terms with annotated genes: RNA processing > organelle machinery > RNA modification > tRNA modification > MnmA pathway (1); RNA processing > organelle machinery > RNA modification > tRNA modification > GTPase (TrmE) (1)

RNA processing > organelle machinery > RNA modification > tRNA modification > MnmA pathway (1):
- Ciclev10006706m.g

RNA processing > organelle machinery > RNA modification > tRNA modification > GTPase (TrmE) (1):
- LOC18042512 (tRNA modification GTPase MnmE)
